Variovorax paradoxus 110B

Carbohydrate-active enzymes of this genome, by CAZy family (locus or protein name [GenBank protein]).
Taxonomy ID: 34073
Lineage: cellular organisms; Bacteria; Pseudomonadati; Pseudomonadota; Betaproteobacteria; Burkholderiales; Comamonadaceae; Variovorax
Glycoside Hydrolases (GH) in 42 proteins; GlycosylTransferases (GT) in 42 proteins; Carbohydrate Esterases (CE) in 4 proteins; Carbohydrate-Binding Modules (CBM) in 12 proteins

GH1+GT4
  ABL839_30985 [XPH24148.1]
GH3
  ABL839_07820 (NagZ) [XPH21959.1]
  ABL839_17105 [XPH18061.1]
  ABL839_00160 [XPH20503.1]
  ABL839_33340 [XPH23575.1]
  ABL839_34480 [XPH23781.1]
GH8
  ABL839_15185 (BcsZ) [XPH17693.1]
GH10
  ABL839_34515 [XPH23788.1]
GH13
  ABL839_34455 [XPH23776.1]
  ABL839_14540 [XPH23242.1]
  ABL839_14545 (TreS) [XPH23243.1]
  ABL839_02885 [XPH21023.1]
GH15
  ABL839_22140 [XPH19012.1]
  ABL839_05370 [XPH21489.1]
  ABL839_34470 [XPH23779.1]
GH16
  ABL839_14000 [XPH23139.1]
GH19
  ABL839_29635 [XPH20412.1]
GH23
  ABL839_23215 [XPH19213.1]
  ABL839_19005 [XPH18430.1]
  ABL839_05405 [XPH21496.1]
  ABL839_16860 [XPH18013.1]
GH23+CBM50+CBM50
  ABL839_12640 [XPH22878.1]
GH24
  ABL839_16525 [XPH17948.1]
GH73
  ABL839_22415 (FlgJ) [XPH19062.1]
GH77+GH13
  ABL839_14565 [XPH23247.1]
GH102
  ABL839_03380 [XPH21118.1]
  ABL839_28945 [XPH20279.1]
GH103
  ABL839_18680 (MltB) [XPH18367.1]
GH104
  ABL839_28045 [XPH20124.1]
GH144
  ABL839_34475 [XPH23780.1]
GH176
  ABL839_31010 [XPH24152.1]
GH186
  ABL839_17950 [XPH18225.1]
GHnc
  ABL839_16560 [XPH17955.1]
  ABL839_01665 [XPH20789.1]
  ABL839_14315 [XPH23200.1]
GT1
  ABL839_28430 [XPH20197.1]
GT2
  ABL839_14695 [XPH23272.1]
  ABL839_04115 [XPH21256.1]
  ABL839_05225 (MdoH) [XPH21461.1]
  ABL839_17530 [XPH18141.1]
  ABL839_33915 [XPH23677.1]
  ABL839_06655 [XPH21734.1]
  ABL839_13445 [XPH23033.1]
  ABL839_15175 (BcsA) [XPH17691.1]
  ABL839_04120 [XPH21257.1]
  ABL839_21240 [XPH18840.1]
  ABL839_03920 (PgaC) [XPH21218.1]
  ABL839_01215 [XPH20702.1]
GT2+GT2
  ABL839_04110 [XPH21255.1]
GT4
  ABL839_14320 [XPH23201.1]
  ABL839_31015 [XPH24500.1]
  ABL839_01670 [XPH20790.1]
  ABL839_14300 [XPH23197.1]
  ABL839_34330 [XPH23752.1]
GT4+GT4+GT4
  ABL839_04080 [XPH21249.1]
GT5
  ABL839_02865 (GlgA) [XPH21019.1]
GT19
  ABL839_15660 (LpxB) [XPH17786.1]
GT20
  ABL839_05365 (OtsA) [XPH21488.1]
GT28
  ABL839_27680 [XPH20052.1]
  ABL839_04995 (MurG) [XPH21416.1]
GT30
  ABL839_09345 [XPH22243.1]
GT35
  ABL839_02860 [XPH21018.1]
GT41
  ABL839_06380 [XPH21684.1]
GT51
  ABL839_00165 [XPH20504.1]
  ABL839_29730 (PbpC) [XPH20430.1]
  ABL839_00135 [XPH20498.1]
  ABL839_05070 [XPH21431.1]
  ABL839_06130 [XPH21636.1]
  ABL839_07435 (PbpC) [XPH21888.1]
GT102+GT2
  ABL839_07830 [XPH21961.1]
GT104
  ABL839_19605 (EarP) [XPH18540.1]
GT119
  ABL839_05105 (RodA) [XPH21438.1]
  ABL839_04990 (FtsW) [XPH21415.1]
GTnc
  ABL839_04090 [XPH21251.1]
  ABL839_27550 [XPH20026.1]
CE4
  ABL839_15295 [XPH17715.1]
  ABL839_35085 (PuuE) [XPH23899.1]
CE4+GH153
  ABL839_03925 (PgaB) [XPH21219.1]
CE11
  ABL839_05025 (LpxC) [XPH21422.1]
CBM48+GH13
  ABL839_14560 (TreZ) [XPH23246.1]
  ABL839_02880 (GlgB) [XPH21022.1]
  ABL839_14555 (GlgX) [XPH23245.1]
  ABL839_02875 (GlgX) [XPH21021.1]
  ABL839_14535 (GlgB) [XPH23241.1]
CBM50
  ABL839_19500 [XPH18523.1]
  ABL839_26660 [XPH19858.1]
  ABL839_28765 [XPH20243.1]
  ABL839_27360 (LysM) [XPH19988.1]
  ABL839_14375 [XPH23212.1]
CBMnc
  ABL839_02535 [XPH20959.1]